Cysteine and methionine metabolism - Candidatus Thiodictyon syntrophicum
KEGG pathway tsy00270
Organism: Candidatus Thiodictyon syntrophicum (Prokaryotes > Bacteria > other Gammaproteobacteria > Thiodictyon)
Derived from the reference map by orthology, which does not show that the pathway is active here.
Only part of this genome's gene assignments is listed here.
Class: Metabolism > Amino acid metabolism

Methionine biosynthesis, aspartate => homoserine => methionine (module M00017, complete in this genome)
1) L-Aspartate => 4-Phospho-L-aspartate. ATP + L-Aspartate <=> ADP + 4-Phospho-L-aspartate (R00480, EC 2.7.2.4). Catalysed by aspartate kinase: THSYN_27800.
2) 4-Phospho-L-aspartate => L-Aspartate 4-semialdehyde. L-Aspartate 4-semialdehyde + Orthophosphate + NADP+ <=> 4-Phospho-L-aspartate + NADPH + H+ (R02291, EC 1.2.1.11). Catalysed by aspartate-semialdehyde dehydrogenase: THSYN_10800.
3) L-Aspartate 4-semialdehyde <=> L-Homoserine. L-Homoserine + NAD+ <=> L-Aspartate 4-semialdehyde + NADH + H+ (R01773, EC 1.1.1.3). Catalysed by homoserine dehydrogenase: THSYN_19380. Alternatively: L-Homoserine + NADP+ <=> L-Aspartate 4-semialdehyde + NADPH + H+ (R01775, EC 1.1.1.3). Catalysed by homoserine dehydrogenase: THSYN_19380.
4) L-Homoserine <=> O-Succinyl-L-homoserine. Succinyl-CoA + L-Homoserine <=> CoA + O-Succinyl-L-homoserine (R01777, EC 2.3.1.46). Catalysed by homoserine O-succinyltransferase/O-acetyltransferase: THSYN_12805.
5) O-Succinyl-L-homoserine => L-Cystathionine. O-Succinyl-L-homoserine + L-Cysteine <=> L-Cystathionine + Succinate (R03260, EC 2.5.1.48). Catalysed by cystathionine gamma-synthase: THSYN_04235.
6) From the product of step 3: L-Homoserine => O-Phospho-L-homoserine. Reaction R01771.
7) O-Phospho-L-homoserine => L-Cystathionine. Reaction R13363.
8) L-Cystathionine => L-Homocysteine. L-Cystathionine + H2O <=> L-Homocysteine + Ammonia + Pyruvate (R01286, EC 4.4.1.13). Catalysed by cysteine-S-conjugate beta-lyase: THSYN_12195.
9) L-Homocysteine => L-Methionine. 5-Methyltetrahydrofolate + L-Homocysteine <=> Tetrahydrofolate + L-Methionine (R00946, EC 2.1.1.13). Catalysed by 5-methyltetrahydrofolate--homocysteine methyltransferase: THSYN_04930, THSYN_08520.

Cysteine biosynthesis, serine => cysteine (module M00021, complete in this genome)
1) L-Serine <=> O-Acetyl-L-serine. L-Serine + Acetyl-CoA <=> O-Acetyl-L-serine + CoA (R00586, EC 2.3.1.30). Catalysed by serine O-acetyltransferase: THSYN_10710, THSYN_26400.
2) O-Acetyl-L-serine + Hydrogen sulfide => L-Cysteine. O-Acetyl-L-serine + Hydrogen sulfide <=> L-Cysteine + Acetate (R00897, EC 2.5.1.47). Catalysed by cysteine synthase: THSYN_04225.

Methionine degradation (module M00035, partly present)
1) L-Methionine => S-Adenosyl-L-methionine. Orthophosphate + Diphosphate + S-Adenosyl-L-methionine <=> ATP + L-Methionine + H2O (R00177, EC 2.5.1.6). Catalysed by S-adenosylmethionine synthetase: THSYN_04805.
2) S-Adenosyl-L-methionine => S-Adenosyl-L-homocysteine. S-Adenosyl-L-methionine + DNA cytosine <=> S-Adenosyl-L-homocysteine + 5-Methylcytosine in DNA (R04858, EC 2.1.1.37). Catalysed by DNA (cytosine-5)-methyltransferase 1: THSYN_03655, THSYN_24525, THSYN_28650.
3) S-Adenosyl-L-homocysteine => L-Homocysteine. S-Adenosyl-L-homocysteine + H2O <=> Adenosine + L-Homocysteine (R00192, EC 3.13.2.1). Catalysed by adenosylhomocysteinase: THSYN_04800.
4) L-Serine + L-Homocysteine => L-Cystathionine. Reaction R01290.

Further reactions
  S-Adenosyl-L-methionine => S-Adenosylmethioninamine. S-Adenosyl-L-methionine + H+ <=> S-Adenosylmethioninamine + CO2 (R00178, EC 4.1.1.50). Catalysed by S-adenosylmethionine decarboxylase: THSYN_26250.
  S-Adenosylmethioninamine => 5'-Methylthioadenosine. S-Adenosylmethioninamine + Putrescine <=> 5'-Methylthioadenosine + Spermidine (R01920, EC 2.5.1.16). Catalysed by spermidine synthase: THSYN_07260.
  5'-Methylthioadenosine => S-Methyl-5-thio-D-ribose 1-phosphate. 5'-Methylthioadenosine + Orthophosphate <=> Adenine + S-Methyl-5-thio-D-ribose 1-phosphate (R01402, EC 2.4.2.28). Catalysed by 5'-methylthioadenosine phosphorylase: THSYN_17085; purine-nucleoside/S-methyl-5'-thioadenosine phosphorylase / adenosine deaminase: THSYN_23235.
  S-Methyl-5-thio-D-ribose 1-phosphate <=> S-Methyl-5-thio-D-ribulose 1-phosphate (R04420, EC 5.3.1.23). Catalysed by methylthioribose-1-phosphate isomerase: THSYN_14815.
  L-Methionine => Methanethiol. L-Methionine + H2O <=> Methanethiol + Ammonia + 2-Oxobutanoate (R00654, EC 4.4.1.11). Catalysed by methionine-gamma-lyase: THSYN_23565.
  Methanethiol => L-Methionine. O-Acetyl-L-homoserine + Methanethiol <=> L-Methionine + Acetate (R00651, EC 2.5.1.49). Catalysed by O-acetylhomoserine (thiol)-lyase: THSYN_21700.
  5'-Methylthioadenosine => 5'-S-Methyl-5'-thioinosine. 5'-Methylthioadenosine + H2O <=> 5'-S-Methyl-5'-thioinosine + Ammonia (R09660, EC 3.5.4.31). Catalysed by 5-methylthioadenosine/S-adenosylhomocysteine deaminase: THSYN_17245.
  5'-S-Methyl-5'-thioinosine => S-Methyl-5-thio-D-ribose 1-phosphate. 5'-S-Methyl-5'-thioinosine + Orthophosphate <=> Hypoxanthine + S-Methyl-5-thio-D-ribose 1-phosphate (R09668, EC 2.4.2.44). Catalysed by 5'-methylthioinosine phosphorylase: THSYN_09380.
  S-Methyl-5-thio-D-ribulose 1-phosphate <=> S-Methyl-1-thio-D-xylulose 5-phosphate (R12718, EC 5.3.3.23). Catalysed by S-methyl-5-thioribulose 1-phosphate isomerase: THSYN_18660.
  S-Methyl-1-thio-D-xylulose 5-phosphate => 1-Deoxy-D-xylulose 5-phosphate. S-Methyl-1-thio-D-xylulose 5-phosphate + Glutathione <=> 1-Deoxy-D-xylulose 5-phosphate + S-(Methylsulfanyl)glutathione (R12946, EC 2.8.4.6). Catalysed by S-methyl-1-thioxylulose 5-phosphate methylthiotransferase: THSYN_29580.
  S-Inosyl-L-homocysteine => S-Adenosyl-L-homocysteine. S-Adenosyl-L-homocysteine + H2O <=> S-Inosyl-L-homocysteine + Ammonia (R00193, EC 3.5.4.28). Catalysed by 5-methylthioadenosine/S-adenosylhomocysteine deaminase: THSYN_17245.
  L-Homoserine => O-Acetyl-L-homoserine. Acetyl-CoA + L-Homoserine <=> CoA + O-Acetyl-L-homoserine (R01776, EC 2.3.1.31). Catalysed by homoserine O-succinyltransferase/O-acetyltransferase: THSYN_12805.
  O-Acetyl-L-homoserine => L-Homocysteine. O-Acetyl-L-homoserine + Hydrogen sulfide <=> L-Homocysteine + Acetate (R01287, EC 2.5.1.49). Catalysed by O-acetylhomoserine (thiol)-lyase: THSYN_21700.
  O-Acetyl-L-homoserine => L-Homocysteine. O-Acetyl-L-homoserine + Thiosulfate + Thioredoxin + H+ <=> L-Homocysteine + Sulfite + Thioredoxin disulfide + Acetate (R02026). Catalysed by cystathionine gamma-synthase: THSYN_04235; O-acetylhomoserine (thiol)-lyase: THSYN_21700.
  O-Acetyl-L-homoserine => L-Cystathionine. O-Acetyl-L-homoserine + L-Cysteine <=> L-Cystathionine + Acetate (R03217, EC 2.5.1.48). Catalysed by cystathionine gamma-synthase: THSYN_04235.
  O-Succinyl-L-homoserine => 2-Oxobutanoate. O-Succinyl-L-homoserine + H2O <=> 2-Oxobutanoate + Succinate + Ammonia (R00999, EC 2.5.1.48). Catalysed by cystathionine gamma-synthase: THSYN_04235.
  2-Oxobutanoate <=> (S)-2-Aminobutanoate. (S)-2-Aminobutanoate + 2-Oxoglutarate <=> 2-Oxobutanoate + L-Glutamate (R10991, EC 2.6.1.42). Catalysed by branched-chain amino acid aminotransferase: THSYN_02610.
  (S)-2-Aminobutanoate => gamma-L-Glutamyl-L-2-aminobutyrate. ATP + L-Glutamate + (S)-2-Aminobutanoate <=> ADP + Orthophosphate + gamma-L-Glutamyl-L-2-aminobutyrate (R10993, EC 6.3.2.2). Catalysed by glutamate---cysteine ligase: THSYN_23215.
  O-Succinyl-L-homoserine => L-Homocysteine. O-Succinyl-L-homoserine + Hydrogen sulfide <=> L-Homocysteine + Succinate (R01288, EC 2.5.1.48). Catalysed by cystathionine gamma-synthase: THSYN_04235.
  L-Cysteine <=> Pyruvate. L-Cysteine + H2O <=> Hydrogen sulfide + Pyruvate + Ammonia (R00782, EC 4.4.1.13). Catalysed by cysteine-S-conjugate beta-lyase: THSYN_12195.
  3-Sulfino-L-alanine => 3-Sulfinylpyruvate. 3-Sulfino-L-alanine + 2-Oxoglutarate <=> 3-Sulfinylpyruvate + L-Glutamate (R02619, EC 2.6.1.1). Catalysed by aspartate aminotransferase: THSYN_18730.
  L-Cysteine <=> Mercaptopyruvate. L-Cysteine + 2-Oxoglutarate <=> Mercaptopyruvate + Glutamate (R00896, EC 2.6.1.1). Catalysed by aspartate aminotransferase: THSYN_18730.
  L-Cysteate <=> 3-Sulfopyruvate. L-Cysteate + 2-Oxoglutarate <=> 3-Sulfopyruvate + L-Glutamate (R02433, EC 2.6.1.1). Catalysed by aspartate aminotransferase: THSYN_18730.
  L-Cystine => Thiocysteine. L-Cystine + H2O <=> Pyruvate + Ammonia + Thiocysteine (R02408, EC 4.4.1.13). Catalysed by cysteine-S-conjugate beta-lyase: THSYN_12195.
  O-Phospho-L-serine <=> 3-Phosphonooxypyruvate. O-Phospho-L-serine + 2-Oxoglutarate <=> 3-Phosphonooxypyruvate + L-Glutamate (R04173, EC 2.6.1.52). Catalysed by phosphoserine aminotransferase: THSYN_20685.
  3-Phosphonooxypyruvate <=> 3-Phospho-D-glycerate. 3-Phospho-D-glycerate + NAD+ <=> 3-Phosphonooxypyruvate + NADH + H+ (R01513, EC 1.1.1.95). Catalysed by D-3-phosphoglycerate dehydrogenase / 2-oxoglutarate reductase: THSYN_20680.
  O-Phospho-L-serine => L-Cysteine. O-Phospho-L-serine + Hydrogen sulfide <=> L-Cysteine + Orthophosphate (R07274, EC 2.5.1.47). Catalysed by cysteine synthase: THSYN_04225.
  O-Acetyl-L-serine => S-Sulfo-L-cysteine. O-Acetyl-L-serine + Thiosulfate <=> S-Sulfo-L-cysteine + Acetate (R03132, EC 2.5.1.144). Catalysed by S-sulfo-L-cysteine synthase (O-acetyl-L-serine-dependent): THSYN_19645.
  (2R)-3-Sulfolactate <=> 3-Sulfopyruvate. (2R)-3-Sulfolactate + NAD+ <=> 3-Sulfopyruvate + NADH + H+ (R07136, EC 1.1.1.37). Catalysed by malate dehydrogenase: THSYN_10310.

Modules complete in this genome
  Cysteine biosynthesis, serine => cysteine (M00021)
  Methionine biosynthesis, aspartate => homoserine => methionine (M00017)
